Organism: Flavobacterium johnsoniae. Proteins placed by automatic annotation (unreviewed entries).

Member: UDP-3-O-(3-hydroxymyristoyl)glucosamine N-acyltransferase (EC 2.3.1.191). Genes: lpxD (BKM63_17810, A0A1J7BPU6), lpxD (BKM63_13685, A0A1J7BS92)
  a UDP-3-O-[(3R)-3-hydroxyacyl]-alpha-D-glucosamine + a (3R)-hydroxyacyl-[ACP] = a UDP-2-N,3-O-bis[(3R)-3-hydroxyacyl]-alpha-D-glucosamine + holo-[ACP] + H(+) [RHEA:53836]

Pathway: LPS lipid A biosynthesis (bacterial outer membrane biogenesis) in Flavobacterium johnsoniae.
